# Amino acid metabolism > biosynthesis > aspartate family > aspartate-derived amino acids > threonine

Organism: Triticum dicoccoides
Source: MapMan bin assignment (PLAZA 5.0)

Amino acid metabolism > biosynthesis > aspartate family > aspartate-derived amino acids > threonine > threonine synthase (4):
LOC119349349, TRIDC1AG054690, TRIDC3AG038850, TRIDC3BG043980

Identifier: 4.1.2.2.7
Parent bin: Amino acid metabolism > biosynthesis > aspartate family > aspartate-derived amino acids
Child terms with annotated genes: Amino acid metabolism > biosynthesis > aspartate family > aspartate-derived amino acids > threonine > threonine synthase (4)
